Prephenate biosynthesis in Leminorella richardii

Class: Metabolic intermediate biosynthesis. Proteins placed by automatic annotation (unreviewed entries).

Sub-pathway: prephenate from chorismate
Step 1 of 1: chorismate mutase (EC 5.4.99.5); prephenate dehydrogenase (EC 1.3.1.12). Genes: tyrA (NCTC12151_00923, A0A2X4UAQ7)
  chorismate = prephenate [RHEA:13897]
  prephenate + NAD(+) = 3-(4-hydroxyphenyl)pyruvate + CO2 + NADH [RHEA:13869]
Step 1 of 1: chorismate mutase (EC 5.4.99.5); prephenate dehydratase (EC 4.2.1.51). Genes: pheA (NCTC12151_00954, A0A2X4UMV3)
  chorismate = prephenate [RHEA:13897]
  prephenate + H(+) = 3-phenylpyruvate + CO2 + H2O [RHEA:21648]
